Pathway: Glycosaminoglycan biosynthesis - heparan sulfate / heparin - Styela clava (leathery sea squirt)
KEGG pathway sclv00534
Organism: Styela clava (leathery sea squirt) (Eukaryotes > Animals > other Chordates > Tunicates)
Derived from the reference map by orthology, which does not show that the pathway is active here.
Class: Metabolism > Glycan biosynthesis and metabolism

## Glycosaminoglycan biosynthesis, linkage tetrasaccharide (module M00057, complete in this genome)
Step 1: [Protein]-L-serine => (Xyl)1 (Ser)1. UDP-D-xylose + [Protein]-L-serine <=> UDP + G00154 (R05925, EC 2.4.2.26). Catalysed by protein xylosyltransferase: 120340461.
Step 2: (Xyl)1 (Ser)1 => (Gal)1 (Xyl)1 (Ser)1. UDP-D-galactose + G00154 <=> UDP + G00155 (R05926, EC 2.4.1.133). Catalysed by xylosylprotein 4-beta-galactosyltransferase: 120336078, 120338772.
Step 3: (Gal)1 (Xyl)1 (Ser)1 => (Gal)2 (Xyl)1 (Ser)1. UDP-D-galactose + G00155 <=> UDP + G00156 (R05927, EC 2.4.1.134). Catalysed by galactosylxylosylprotein 3-beta-galactosyltransferase: 120341313, 120341315.
Step 4: (Gal)2 (Xyl)1 (Ser)1 => (Gal)2 (GlcA)1 (Xyl)1 (Ser)1. UDP-D-glucuronate + G00156 <=> UDP + G00157 (R05928, EC 2.4.1.135). Catalysed by galactosylgalactosylxylosylprotein 3-beta-glucuronosyltransferase 3: 120325973, 120326723.

## Glycosaminoglycan biosynthesis, heparan sulfate backbone (module M00059, partly present)
Step 1: (Gal)2 (GlcA)1 (Xyl)1 (Ser)1 => (Gal)2 (GlcA)1 (GlcNAc)1 (Xyl)1 (Ser)1. UDP-N-acetyl-D-glucosamine + G00157 <=> UDP + G00162 (R05930, EC 2.4.1.223). Catalysed by alpha-1,4-N-acetylglucosaminyltransferase EXTL3: 120330866.
Step 2: (Gal)2 (GlcA)1 (GlcNAc)1 (Xyl)1 (Ser)1 => (Gal)2 (GlcA)2 (GlcNAc)1 (Xyl)1 (Ser)1. UDP-D-glucuronate + G00162 <=> UDP + G00163 (R05935, EC 2.4.1.225). Catalysed by glucuronyl/N-acetylglucosaminyl transferase EXT1: 120335452; glucuronyl/N-acetylglucosaminyl transferase EXT2: 120335699.
Step 3: (Gal)2 (GlcA)2 (GlcNAc)1 (Xyl)1 (Ser)1 => (Gal)2 (GlcA)2 (GlcNAc)2 (Xyl)1 (Ser)1. UDP-N-acetyl-D-glucosamine + G00163 <=> UDP + G00164 (R05936, EC 2.4.1.224). Catalysed by alpha-1,4-N-acetylglucosaminyltransferase EXTL3: 120330866.

## Further reactions
  G00164 + UDP-D-glucuronate <=> G00165 + UDP (R10138, EC 2.4.1.225). Catalysed by glucuronyl/N-acetylglucosaminyl transferase EXT1: 120335452; glucuronyl/N-acetylglucosaminyl transferase EXT2: 120335699.
  G00165 + UDP-N-acetyl-D-glucosamine <=> G13062 + UDP (R10139, EC 2.4.1.224). Catalysed by glucuronyl/N-acetylglucosaminyl transferase EXT1: 120335452; glucuronyl/N-acetylglucosaminyl transferase EXT2: 120335699.

## Other genes on the map
  120335536: D-glucuronyl C5-epimerase-like [K01793; EC 5.1.3.17]
  120335589: heparan sulfate 2-O-sulfotransferase 1-like [K02513; EC 2.8.2.-]
  120338179: heparan sulfate 2-O-sulfotransferase 1-like [K02513; EC 2.8.2.-]
  120328532: heparan sulfate glucosamine 3-O-sulfotransferase 5-like [K01024; EC 2.8.2.23]
  120346826: heparan sulfate glucosamine 3-O-sulfotransferase 1-like isoform X1 [K01024; EC 2.8.2.23]
  120333432: heparan sulfate glucosamine 3-O-sulfotransferase 6-like [K07809; EC 2.8.2.30]
  120341481: heparan sulfate glucosamine 3-O-sulfotransferase 6-like [K07809; EC 2.8.2.30]
  120341629: heparan sulfate glucosamine 3-O-sulfotransferase 6-like [K07809; EC 2.8.2.30]
  120341631: heparan sulfate glucosamine 3-O-sulfotransferase 6-like [K07809; EC 2.8.2.30]
  120346584: heparan sulfate glucosamine 3-O-sulfotransferase 2-like [K07809; EC 2.8.2.30]
  120337595: heparan sulfate glucosamine 3-O-sulfotransferase 1-like isoform X1 [K08104; EC 2.8.2.23]
  120342752: heparan sulfate glucosamine 3-O-sulfotransferase 5-like isoform X1 [K08104; EC 2.8.2.23]
  120344610: heparan sulfate glucosamine 3-O-sulfotransferase 1-like [K08104; EC 2.8.2.23]
  120346665: heparan sulfate glucosamine 3-O-sulfotransferase 1-like [K08104; EC 2.8.2.23]
  120347332: heparan sulfate glucosamine 3-O-sulfotransferase 1-like isoform X1 [K08104; EC 2.8.2.23]
  120347333: heparan sulfate glucosamine 3-O-sulfotransferase 1-like isoform X1 [K08104; EC 2.8.2.23]
  120347336: heparan sulfate glucosamine 3-O-sulfotransferase 1-like [K08104; EC 2.8.2.23]

## Modules complete in this genome
  Glycosaminoglycan biosynthesis, linkage tetrasaccharide (M00057)
